16bestgem Saccharina japonica: noradrenaline and adrenaline degradation
Organism: Saccharina japonica
4 reactions and 2 genes.

reaction | equation | compartment | EC | gene rule | PMID
S-Adenosyl-L-methionine:catechol O-methyltransferase | S-adenosyl-L-methionine + (R)-noradrenaline -> normetanephrine + S-adenosyl-L-homocysteine + H+ | cytosol | - | (SJ02913 and SJ02912) or (SJ02912) or (SJ02913) | -
S-Adenosyl-L-methionine:catechol O-methyltransferase | S-adenosyl-L-methionine + (R)-adrenaline -> metanephrine + S-adenosyl-L-homocysteine + H+ | cytosol | - | (SJ02913 and SJ02912) or (SJ02912) or (SJ02913) | -
3,4-dihydroxyphenylglycol O-methyltransferase | S-adenosyl-L-methionine + 3,4-dihydroxyphenylglycol -> 3-methoxy-4-hydroxyphenylglycol + S-adenosyl-L-homocysteine + H+ | cytosol | - | (SJ02913 and SJ02912) or (SJ02912) or (SJ02913) | -
3,4-dihydroxymandelate O-methyltransferase | S-adenosyl-L-methionine + 3,4-dihydroxymandelate -> vanillylmandelate + S-adenosyl-L-homocysteine + H+ | cytosol | - | (SJ02913 and SJ02912) or (SJ02913) or (SJ02912) | -